One subsystem of EMBL GEMs Henriciella litoralis DSM 22014, a genome-scale metabolic model of Henriciella litoralis DSM 22014: 4 reactions and 4 genes.
The model file names no subsystems; reactions are grouped by the subsystem or pathway that their identifiers have in BiGG, VMH, KEGG or MetaCyc, so a group may be only a fragment of its pathway.

- L-2-Amino-3-oxobutanoate + CoA → Acetyl-CoA + Glycine in the cytosol. Glycine C acetyltransferase  irreversible (EC 2.3.1.37), encoded by WP_084421602.1.
- L-Homoserine + NAD+ ⇌ L-Aspartate 4-semialdehyde + H+ + NADH in the cytosol. HSDx (EC 1.1.1.3), encoded by WP_084418767.1.
- L-Allo-threonine → Acetaldehyde + Glycine in the cytosol. L-allo-Threonine Aldolase (EC 4.1.2.5), encoded by WP_084419012.1 or WP_084420507.1.
- L-Threonine → Acetaldehyde + Glycine in the cytosol. Threonine aldolase (EC 4.1.2.5), encoded by WP_084419012.1 or WP_084420507.1.

Genes: WP_084421602.1, WP_084418767.1, WP_084419012.1, WP_084420507.1

Subsystem: Glycine, serine, alanine, and threonine metabolism